Pathway: Glutathione metabolism - Enterococcus rotai
KEGG pathway erx00480
Organism: Enterococcus rotai (Prokaryotes > Bacteria > Bacilli > Enterococcus)
The steps and any description are KEGG's general ones. This genome's genes are matched to them by orthology.
Only part of this genome's gene assignments is listed here.
Class: Metabolism > Metabolism of other amino acids

## Reactions
* Glutathione => Glutathione disulfide. Hydrogen peroxide + 2 Glutathione <=> Glutathione disulfide + 2 H2O (R00274, EC 1.11.1.9). Catalysed by glutathione peroxidase: ATZ35_02390.
